# Protein homeostasis > protein quality control > cytosolic  Hsp70 chaperone system

Organism: Sequoiadendron giganteum
Source: MapMan bin assignment (PLAZA 5.0)

Protein homeostasis > protein quality control > cytosolic  Hsp70 chaperone system > chaperone (Hsp70) (5):
SEGI_21442 SEGI_37546 SEGI_37713 SEGI_38436 SEGI_38754

Protein homeostasis > protein quality control > cytosolic  Hsp70 chaperone system > co-chaperone (Hsp40) (8):
SEGI_08135, SEGI_38964, SEGI_23178, SEGI_03168, SEGI_23795, SEGI_39118, SEGI_15781, SEGI_13420

Protein homeostasis > protein quality control > cytosolic  Hsp70 chaperone system > nucleotide exchange factor (FES1) (2):
SEGI_14146, SEGI_33439

Protein homeostasis > protein quality control > cytosolic  Hsp70 chaperone system > nucleotide exchange factor (BAG) (2):
SEGI_06974 SEGI_21113

Identifier: 19.1.5
Parent bin: Protein homeostasis > protein quality control
Child terms with annotated genes: Protein homeostasis > protein quality control > cytosolic  Hsp70 chaperone system > chaperone (Hsp70) (5); Protein homeostasis > protein quality control > cytosolic  Hsp70 chaperone system > co-chaperone (Hsp40) (8); Protein homeostasis > protein quality control > cytosolic  Hsp70 chaperone system > nucleotide exchange factor (FES1) (2); Protein homeostasis > protein quality control > cytosolic  Hsp70 chaperone system > nucleotide exchange factor (BAG) (2)
